AGORA2 Helicobacter canis NCTC 12740: Lysine metabolism
Organism: Helicobacter canis NCTC 12740
9 reactions and 6 genes.
Reactions are grouped by the subsystem they have in other AGORA2 strains.

1. dihydrodipicolinate synthase, EC 4.3.3.7
   L-Aspartate 4-semialdehyde + Pyruvate -> 2,3-Dihydrodipicolinate + 2 H2O + H+  (cytoplasm)
   Genes: HMPREF2087_RS03590
   MetaNetX MNXR1557

2. dihydrodipicolinate reductase (NADPH), EC 1.3.1.26
   2,3-Dihydrodipicolinate + H+ + NADPH -> NADP+ + 2,3,4,5-Tetrahydrodipicolinate  (cytoplasm)
   Genes: HMPREF2087_RS06915
   MetaNetX MNXR1556

3. 2,3,4,5-Tetrahydrodipicolinate:NAD+ oxidoreductase
   NAD+ + 2,3,4,5-Tetrahydrodipicolinate <-> 2,3-Dihydrodipicolinate + H+ + NADH  (cytoplasm)
   Genes: HMPREF2087_RS06915

4. tetrahydrodipicolinate succinylase, EC 2.3.1.117
   H2O + Succinyl-CoA + 2,3,4,5-Tetrahydrodipicolinate -> CoA + N-Succinyl-2-L-amino-6-oxoheptanedioate  (cytoplasm)
   Genes: HMPREF2087_RS03300
   MetaNetX MNXR5036

5. succinyldiaminopimelate transaminase, EC 2.6.1.17
   2-Oxoglutarate + N-Succinyl-LL-2,6-diaminoheptanedioate <-> L-glutamate + N-Succinyl-2-L-amino-6-oxoheptanedioate  (cytoplasm)
   MetaNetX MNXR32377

6. L-2-Amino-6-oxopimelate conversion to 2,3,4,5-Tetrahydrodipicolinate (spontaneous)
   L-2-Amino-6-oxopimelate -> H2O + H+ + 2,3,4,5-Tetrahydrodipicolinate  (cytoplasm)
   MetaNetX MNXR15641

7. succinyl-diaminopimelate desuccinylase, EC 3.5.1.18
   H2O + N-Succinyl-LL-2,6-diaminoheptanedioate -> LL-2,6-Diaminoheptanedioate + Succinate  (cytoplasm)
   Genes: HMPREF2087_RS00490
   MetaNetX MNXR4792

8. diaminopimelate epimerase, EC 5.1.1.7
   LL-2,6-Diaminoheptanedioate <-> meso-2,6-Diaminoheptanedioate  (cytoplasm)
   Genes: HMPREF2087_RS04415
   MetaNetX MNXR1432

9. diaminopimelate decarboxylase, EC 4.1.1.20
   meso-2,6-Diaminoheptanedioate + H+ -> CO2 + L-lysine  (cytoplasm)
   Genes: HMPREF2087_RS06665
   MetaNetX MNXR1430

Genes: HMPREF2087_RS06665, HMPREF2087_RS04415, HMPREF2087_RS06915, HMPREF2087_RS03590, HMPREF2087_RS00490, HMPREF2087_RS03300